Organism: Galdieria sulphuraria
Source: MapMan bin assignment (Mercator4 X4, Ensembl Plants 39)

Exosome complex (15):
Gasu_05670, Gasu_04950, Gasu_28370, Gasu_39660, Gasu_41650, Gasu_44820, Gasu_25900, Gasu_22330, Gasu_08270, Gasu_35970, Gasu_46100, Gasu_42580, Gasu_15470, Gasu_19420, Gasu_33140

Nonsense-Mediated mRNA (1):
- Gasu_12550 (dynamin GTPase)

Deadenylation-dependent mechanism (6):
Gasu_52400, Gasu_36050, Gasu_41300, Gasu_10450, Gasu_21720, Gasu_16160

MapMan bin: RNA processing > RNA decay
Identifier: 16.8
Parent bin: RNA processing
Child terms with annotated genes: RNA processing > RNA decay > exosome complex (15); RNA processing > RNA decay > Nonsense-Mediated mRNA Decay (NMD) (1); RNA processing > RNA decay > deadenylation-dependent mechanism (6)
